# RNA biosynthesis > transcriptional regulation (part 1 of 2)

Organism: Daucus carota
Source: MapMan bin assignment (PLAZA 5.0)

RNA biosynthesis > transcriptional regulation > C2C2 transcription factor superfamily (109):
DCAR_006190 DCAR_031517 DCAR_027367 DCAR_032241 DCAR_029513 DCAR_026683 DCAR_008959 DCAR_009674 DCAR_004058 DCAR_025986 DCAR_022745 DCAR_006433 DCAR_027021 DCAR_002499 DCAR_009909 DCAR_017873 DCAR_012422 DCAR_022910 DCAR_003439 DCAR_007160 DCAR_006497 DCAR_021905 DCAR_006035 DCAR_030155 DCAR_016172
DCAR_004921 DCAR_026058 DCAR_027801 DCAR_029601 DCAR_018030 DCAR_026137 DCAR_004591 DCAR_003040 DCAR_029514 DCAR_005559 DCAR_004426 DCAR_014177 DCAR_009235 DCAR_019483 DCAR_030484 DCAR_018802 DCAR_017331 DCAR_025944 DCAR_017589 DCAR_008751 DCAR_010931 DCAR_008464 DCAR_025687 DCAR_011976 DCAR_007535
DCAR_023154 DCAR_020110 DCAR_016866 DCAR_013847 DCAR_014844 DCAR_021082 DCAR_005777 DCAR_007074 DCAR_006979 DCAR_021494 DCAR_020697 DCAR_008333 DCAR_015140 DCAR_012851 DCAR_012741 DCAR_016194 DCAR_019883 DCAR_005319 DCAR_019774 DCAR_008026 DCAR_003648 DCAR_000755 DCAR_030050 DCAR_014415 DCAR_029516
DCAR_026660 DCAR_007537 DCAR_007612 DCAR_028946 DCAR_018357 DCAR_013493 DCAR_005976 DCAR_026755 DCAR_018840 DCAR_024639 DCAR_031326 DCAR_027420 DCAR_002791 DCAR_004466 DCAR_015528 DCAR_028444 DCAR_014892 DCAR_028002 DCAR_012254 DCAR_031013 DCAR_004007 DCAR_008543 DCAR_030778 DCAR_009553 DCAR_000653
DCAR_011541 DCAR_027634 DCAR_011276 DCAR_019663 DCAR_004113 DCAR_023659 DCAR_020343 DCAR_028060 DCAR_010936

RNA biosynthesis > transcriptional regulation > transcription factor (E2F) (10):
- DCAR_006178
- DCAR_022045
- DCAR_022048
- DCAR_020719
- DCAR_010316
- DCAR_013863
- DCAR_016509
- DCAR_011188
- DCAR_022047
- DCAR_022046

RNA biosynthesis > transcriptional regulation > transcription factor (GRAS) (73):
- DCAR_010666
- DCAR_009224
- DCAR_012253
- DCAR_031212
- DCAR_028749
- DCAR_005632
- DCAR_010011
- DCAR_014778
- DCAR_021107
- DCAR_027003
- DCAR_019935
- DCAR_015927
- DCAR_029974
- DCAR_009840
- DCAR_031178
- DCAR_006825
- DCAR_030236
- DCAR_030476
- DCAR_012339
- DCAR_005683
- DCAR_012342
- DCAR_001121
- DCAR_025784
- DCAR_027820
- DCAR_012343
- DCAR_013212
- DCAR_028933
- DCAR_007311
- DCAR_008485
- DCAR_006824
- DCAR_015630
- DCAR_023102
- DCAR_014105
- DCAR_024004
- DCAR_019917
- DCAR_010820
- DCAR_004891
- DCAR_005962
- DCAR_007469
- DCAR_008419
- DCAR_023348
- DCAR_009383
- DCAR_005468
- DCAR_015926
- DCAR_017272
- DCAR_016125
- DCAR_027004
- DCAR_017092
- DCAR_023350
- DCAR_018296
- DCAR_027002
- DCAR_027005
- DCAR_018919
- DCAR_007350
- DCAR_002090
- DCAR_027606
- DCAR_014176
- DCAR_022694
- DCAR_008421
- DCAR_026212
- DCAR_017238
- DCAR_000591
- DCAR_028875
- DCAR_012341
- DCAR_023351
- DCAR_027006
- DCAR_018918
- DCAR_014493
- DCAR_023349
- DCAR_009698
- DCAR_012340
- DCAR_003235
- DCAR_010829

RNA biosynthesis > transcriptional regulation > transcription factor (HSF) (23):
DCAR_031340, DCAR_005550, DCAR_002368, DCAR_025731, DCAR_010894, DCAR_006741, DCAR_020778, DCAR_007733, DCAR_014591, DCAR_023571, DCAR_030685, DCAR_031338, DCAR_019444, DCAR_018186, DCAR_009185, DCAR_025732, DCAR_020496, DCAR_024331, DCAR_007927, DCAR_009066, DCAR_012077, DCAR_020924, DCAR_026657

RNA biosynthesis > transcriptional regulation > transcription factor (MADS/AGL) (26):
- DCAR_001474
- DCAR_001840
- DCAR_002889
- DCAR_006436
- DCAR_006798
- DCAR_006829
- DCAR_007167
- DCAR_007526
- DCAR_007931
- DCAR_007932
- DCAR_007933
- DCAR_007934
- DCAR_007935
- DCAR_013000
- DCAR_015920
- DCAR_015921
- DCAR_017506
- DCAR_017625
- DCAR_020689
- DCAR_022541
- DCAR_022542
- DCAR_023232
- DCAR_025453
- DCAR_028214
- DCAR_031122
- DCAR_031306

RNA biosynthesis > transcriptional regulation > transcription factor (C2H2-ZF) (116):
DCAR_000151, DCAR_001660, DCAR_001685, DCAR_001894, DCAR_002635, DCAR_002666, DCAR_002807, DCAR_002870, DCAR_003484, DCAR_003760, DCAR_003807, DCAR_004930, DCAR_005644, DCAR_005645, DCAR_005646, DCAR_005647, DCAR_005729, DCAR_005894, DCAR_005939, DCAR_006128, DCAR_006158, DCAR_006286, DCAR_006833, DCAR_007252, DCAR_007336,
DCAR_007428, DCAR_007468, DCAR_008275, DCAR_008494, DCAR_008495, DCAR_008681, DCAR_009452, DCAR_009914, DCAR_009927, DCAR_010012, DCAR_011049, DCAR_011730, DCAR_012117, DCAR_012118, DCAR_012630, DCAR_012788, DCAR_013580, DCAR_013669, DCAR_013757, DCAR_013864, DCAR_014481, DCAR_015505, DCAR_015605, DCAR_015606, DCAR_015662,
DCAR_015875, DCAR_016296, DCAR_016593, DCAR_017000, DCAR_017039, DCAR_017243, DCAR_017382, DCAR_017412, DCAR_017611, DCAR_018549, DCAR_018564, DCAR_018762, DCAR_018822, DCAR_018887, DCAR_018888, DCAR_018889, DCAR_018890, DCAR_018891, DCAR_019072, DCAR_019771, DCAR_019860, DCAR_020076, DCAR_020118, DCAR_020260, DCAR_020303,
DCAR_021184, DCAR_021958, DCAR_022515, DCAR_023101, DCAR_023331, DCAR_023643, DCAR_023681, DCAR_023807, DCAR_024520, DCAR_024584, DCAR_025415, DCAR_025578, DCAR_025767, DCAR_026014, DCAR_026208, DCAR_026559, DCAR_026741, DCAR_026826, DCAR_027019, DCAR_027077, DCAR_027289, DCAR_027459, DCAR_027597, DCAR_027670, DCAR_027671,
DCAR_027772, DCAR_029119, DCAR_029291, DCAR_029574, DCAR_029665, DCAR_029873, DCAR_029983, DCAR_030031, DCAR_030172, DCAR_030299, DCAR_030310, DCAR_030730, DCAR_030731, DCAR_031455, DCAR_031695, DCAR_032185

RNA biosynthesis > transcriptional regulation > transcription factor (C3H-ZF) (45):
DCAR_000420, DCAR_002027, DCAR_002800, DCAR_003030, DCAR_003231, DCAR_004290, DCAR_005817, DCAR_005818, DCAR_007271, DCAR_008020, DCAR_009274, DCAR_009404, DCAR_009936, DCAR_010715, DCAR_010881, DCAR_012478, DCAR_012905, DCAR_012917, DCAR_013853, DCAR_015050, DCAR_016000, DCAR_017831, DCAR_018151, DCAR_018815, DCAR_019147,
DCAR_019233, DCAR_019255, DCAR_019739, DCAR_019789, DCAR_019902, DCAR_021187, DCAR_021497, DCAR_022365, DCAR_023169, DCAR_023764, DCAR_024556, DCAR_024960, DCAR_024990, DCAR_025485, DCAR_027091, DCAR_027092, DCAR_029604, DCAR_031337, DCAR_031600, DCAR_031817

RNA biosynthesis > transcriptional regulation > transcription factor (NAC) (96):
DCAR_026711 DCAR_011259 DCAR_020036 DCAR_006174 DCAR_015694 DCAR_019571 DCAR_016856 DCAR_027411 DCAR_010211 DCAR_017967 DCAR_000935 DCAR_009973 DCAR_028641 DCAR_031001 DCAR_006395 DCAR_016852 DCAR_011084 DCAR_009603 DCAR_021838 DCAR_010568 DCAR_012553 DCAR_012697 DCAR_006295 DCAR_016858 DCAR_016827
DCAR_020996 DCAR_024642 DCAR_012021 DCAR_022323 DCAR_015676 DCAR_013082 DCAR_013122 DCAR_017156 DCAR_021419 DCAR_026712 DCAR_021266 DCAR_022387 DCAR_021729 DCAR_009670 DCAR_026063 DCAR_022480 DCAR_014487 DCAR_019979 DCAR_019076 DCAR_003409 DCAR_023688 DCAR_001871 DCAR_009975 DCAR_003260 DCAR_012209
DCAR_014567 DCAR_022479 DCAR_014625 DCAR_020385 DCAR_007150 DCAR_013698 DCAR_011133 DCAR_032274 DCAR_001346 DCAR_006054 DCAR_030911 DCAR_006562 DCAR_002069 DCAR_019896 DCAR_001804 DCAR_005684 DCAR_011258 DCAR_018104 DCAR_014143 DCAR_012554 DCAR_012555 DCAR_028042 DCAR_014340 DCAR_016661 DCAR_012752
DCAR_013176 DCAR_009635 DCAR_013939 DCAR_022389 DCAR_016795 DCAR_013734 DCAR_005363 DCAR_027802 DCAR_001479 DCAR_016571 DCAR_004918 DCAR_002079 DCAR_019077 DCAR_019984 DCAR_009852 DCAR_017344 DCAR_006394 DCAR_000692 DCAR_021811 DCAR_023696 DCAR_025382

RNA biosynthesis > transcriptional regulation > transcription factor (SBP) (21):
- DCAR_011324
- DCAR_017026
- DCAR_021254
- DCAR_019839
- DCAR_023275
- DCAR_025082
- DCAR_010171
- DCAR_020993
- DCAR_026357
- DCAR_015861
- DCAR_007501
- DCAR_026449
- DCAR_026953
- DCAR_014026
- DCAR_015862
- DCAR_008025
- DCAR_026458
- DCAR_026359
- DCAR_015860
- DCAR_024896
- DCAR_002547

RNA biosynthesis > transcriptional regulation > transcription factor (TCP) (50):
DCAR_000901, DCAR_000902, DCAR_000903, DCAR_000904, DCAR_000905, DCAR_000906, DCAR_000907, DCAR_000909, DCAR_000912, DCAR_000913, DCAR_000914, DCAR_000915, DCAR_000916, DCAR_000917, DCAR_000934, DCAR_002594, DCAR_005239, DCAR_006683, DCAR_006899, DCAR_007880, DCAR_008391, DCAR_008392, DCAR_008393, DCAR_008395, DCAR_009408,
DCAR_009768, DCAR_009838, DCAR_010972, DCAR_011344, DCAR_012989, DCAR_014495, DCAR_015132, DCAR_016540, DCAR_019587, DCAR_021280, DCAR_021524, DCAR_023118, DCAR_023181, DCAR_023690, DCAR_024652, DCAR_024653, DCAR_024657, DCAR_025352, DCAR_025437, DCAR_026267, DCAR_026713, DCAR_026883, DCAR_028067, DCAR_031027, DCAR_031028

RNA biosynthesis > transcriptional regulation > MYB  transcription factor superfamily (234):
DCAR_025451, DCAR_002875, DCAR_016551, DCAR_010064, DCAR_022404, DCAR_010747, DCAR_025941, DCAR_030443, DCAR_023184, DCAR_016759, DCAR_009712, DCAR_015075, DCAR_013826, DCAR_028794, DCAR_018481, DCAR_020273, DCAR_016671, DCAR_031177, DCAR_013521, DCAR_031015, DCAR_003669, DCAR_018194, DCAR_024249, DCAR_030745, DCAR_012982,
DCAR_004286, DCAR_010532, DCAR_010751, DCAR_015450, DCAR_018563, DCAR_010745, DCAR_017600, DCAR_021487, DCAR_030445, DCAR_008093, DCAR_023259, DCAR_004151, DCAR_016451, DCAR_005659, DCAR_019111, DCAR_009459, DCAR_021755, DCAR_004494, DCAR_019472, DCAR_006918, DCAR_003670, DCAR_020937, DCAR_003738, DCAR_013494, DCAR_016482,
DCAR_016859, DCAR_029776, DCAR_015002, DCAR_019112, DCAR_025704, DCAR_018882, DCAR_007584, DCAR_012365, DCAR_028587, DCAR_028312, DCAR_030077, DCAR_021580, DCAR_014240, DCAR_023678, DCAR_019886, DCAR_002524, DCAR_025829, DCAR_005570, DCAR_021213, DCAR_000747, DCAR_014172, DCAR_019110, DCAR_000385, DCAR_003210, DCAR_025760,
DCAR_021988, DCAR_020645, DCAR_009709, DCAR_028852, DCAR_031036, DCAR_006333, DCAR_012944, DCAR_019315, DCAR_032134, DCAR_004664, DCAR_009305, DCAR_012548, DCAR_020413, DCAR_018514, DCAR_002608, DCAR_028315, DCAR_011787, DCAR_026095, DCAR_021547, DCAR_025948, DCAR_021695, DCAR_007487, DCAR_017965, DCAR_001079, DCAR_018724,
DCAR_015806, DCAR_029300, DCAR_027399, DCAR_014707, DCAR_021264, DCAR_012980, DCAR_008249, DCAR_028824, DCAR_009660, DCAR_017856, DCAR_014851, DCAR_003410, DCAR_017687, DCAR_014406, DCAR_003163, DCAR_018196, DCAR_008083, DCAR_021570, DCAR_027556, DCAR_011653, DCAR_000774, DCAR_019534, DCAR_017673, DCAR_024477, DCAR_020809,
DCAR_019908, DCAR_014007, DCAR_010924, DCAR_013101, DCAR_028146, DCAR_009227, DCAR_026350, DCAR_007166, DCAR_028018, DCAR_004231, DCAR_004454, DCAR_020870, DCAR_008634, DCAR_015408, DCAR_024737, DCAR_011130, DCAR_013728, DCAR_001264, DCAR_022977, DCAR_017628, DCAR_018562, DCAR_005897, DCAR_007218, DCAR_006845, DCAR_011987,
DCAR_009710, DCAR_026973, DCAR_031543, DCAR_016147, DCAR_011833, DCAR_011286, DCAR_027421, DCAR_007139, DCAR_022065, DCAR_014531, DCAR_006004, DCAR_020638, DCAR_016890, DCAR_013694, DCAR_026609, DCAR_028981, DCAR_012761, DCAR_030448, DCAR_009089, DCAR_002070, DCAR_022978, DCAR_030770, DCAR_000843, DCAR_018677, DCAR_011175,
DCAR_008994, DCAR_012015, DCAR_000583, DCAR_012981, DCAR_019270, DCAR_017550, DCAR_017860, DCAR_026719, DCAR_013033, DCAR_008095, DCAR_008824, DCAR_007287, DCAR_008250, DCAR_030446, DCAR_030168, DCAR_024045, DCAR_006329, DCAR_012853, DCAR_011083, DCAR_015602, DCAR_012971, DCAR_020944, DCAR_004992, DCAR_011242, DCAR_008893,
DCAR_008094, DCAR_029302, DCAR_031008, DCAR_012304, DCAR_016952, DCAR_023650, DCAR_026970, DCAR_007393, DCAR_027316, DCAR_014214, DCAR_020170, DCAR_016459, DCAR_004993, DCAR_025383, DCAR_008612, DCAR_028314, DCAR_002297, DCAR_024503, DCAR_010853, DCAR_003717, DCAR_016554, DCAR_026879, DCAR_014854, DCAR_023482, DCAR_010791,
DCAR_024978, DCAR_030793, DCAR_010746, DCAR_016851, DCAR_019840, DCAR_007386, DCAR_021522, DCAR_003429, DCAR_021334

RNA biosynthesis > transcriptional regulation > transcription factor (Trihelix) (26):
- DCAR_013364
- DCAR_016100
- DCAR_029489
- DCAR_015027
- DCAR_029723
- DCAR_014433
- DCAR_000701
- DCAR_014348
- DCAR_004005
- DCAR_018698
- DCAR_007945
- DCAR_026312
- DCAR_008328
- DCAR_024017
- DCAR_000526
- DCAR_030968
- DCAR_011831
- DCAR_007020
- DCAR_028722
- DCAR_028374
- DCAR_017058
- DCAR_022336
- DCAR_007559
- DCAR_001133
- DCAR_026341
- DCAR_028858

RNA biosynthesis > transcriptional regulation > transcription factor (TUB) (7):
- DCAR_001134
- DCAR_012426
- DCAR_013158
- DCAR_019538
- DCAR_024614
- DCAR_025536
- DCAR_030566

RNA biosynthesis > transcriptional regulation > WRKY transcription factor activity (75):
DCAR_000635, DCAR_000809, DCAR_001382, DCAR_004068, DCAR_004233, DCAR_004610, DCAR_005034, DCAR_005083, DCAR_005143, DCAR_005379, DCAR_005574, DCAR_005628, DCAR_005640, DCAR_005753, DCAR_005872, DCAR_006949, DCAR_007136, DCAR_007177, DCAR_007343, DCAR_007815, DCAR_008173, DCAR_008272, DCAR_008352, DCAR_008638, DCAR_008655,
DCAR_009610, DCAR_010624, DCAR_010654, DCAR_010862, DCAR_012337, DCAR_012521, DCAR_012791, DCAR_012887, DCAR_012904, DCAR_013280, DCAR_014229, DCAR_014497, DCAR_014683, DCAR_014957, DCAR_016302, DCAR_016536, DCAR_016808, DCAR_017993, DCAR_018041, DCAR_018294, DCAR_019232, DCAR_019267, DCAR_019421, DCAR_019422, DCAR_019562,
DCAR_019758, DCAR_019969, DCAR_020141, DCAR_020153, DCAR_021163, DCAR_021299, DCAR_021802, DCAR_021820, DCAR_022855, DCAR_023855, DCAR_023971, DCAR_024663, DCAR_025398, DCAR_025562, DCAR_026069, DCAR_026990, DCAR_027713, DCAR_027985, DCAR_028062, DCAR_028753, DCAR_028893, DCAR_030029, DCAR_030459, DCAR_031047, DCAR_032121

RNA biosynthesis > transcriptional regulation > transcription factor (ARR-B) (14):
DCAR_015770, DCAR_027029, DCAR_006905, DCAR_030489, DCAR_003842, DCAR_030496, DCAR_003001, DCAR_024076, DCAR_031176, DCAR_002677, DCAR_019368, DCAR_025087, DCAR_018916, DCAR_015768

RNA biosynthesis > transcriptional regulation > transcription factor (AS2/LOB) (54):
DCAR_000312 DCAR_000361 DCAR_000800 DCAR_001338 DCAR_002680 DCAR_004412 DCAR_004413 DCAR_004956 DCAR_006720 DCAR_006868 DCAR_007333 DCAR_007624 DCAR_008562 DCAR_009102 DCAR_009541 DCAR_009764 DCAR_010922 DCAR_011832 DCAR_011845 DCAR_011970 DCAR_012273 DCAR_012531 DCAR_012590 DCAR_013052 DCAR_015061
DCAR_015278 DCAR_015564 DCAR_016033 DCAR_016461 DCAR_016463 DCAR_016464 DCAR_016465 DCAR_016467 DCAR_016468 DCAR_016829 DCAR_018222 DCAR_018468 DCAR_019338 DCAR_019808 DCAR_020040 DCAR_021275 DCAR_021438 DCAR_021467 DCAR_021542 DCAR_021577 DCAR_023906 DCAR_025363 DCAR_025705 DCAR_025785 DCAR_026164
DCAR_026386 DCAR_027598 DCAR_029117 DCAR_031787

RNA biosynthesis > transcriptional regulation > transcription factor (ARID) (7):
DCAR_008615 DCAR_006935 DCAR_017616 DCAR_000625 DCAR_006937 DCAR_023828 DCAR_004621

RNA biosynthesis > transcriptional regulation > transcription factor (CAMTA) (8):
DCAR_026454, DCAR_030430, DCAR_030479, DCAR_023338, DCAR_011676, DCAR_027015, DCAR_006999, DCAR_003498

RNA biosynthesis > transcriptional regulation > transcription factor (ELF3) (1):
- DCAR_000777

RNA biosynthesis > transcriptional regulation > transcription factor (GeBP) (16):
DCAR_007740, DCAR_007866, DCAR_009695, DCAR_015667, DCAR_015679, DCAR_015700, DCAR_015710, DCAR_015731, DCAR_015900, DCAR_015989, DCAR_017288, DCAR_024903, DCAR_029727, DCAR_031282, DCAR_031683, DCAR_032280

RNA biosynthesis > transcriptional regulation > transcription factor (PHD) (9):
- DCAR_014154
- DCAR_026824
- DCAR_014155
- DCAR_023770
- DCAR_013187
- DCAR_030292
- DCAR_018746
- DCAR_006144
- DCAR_022735

RNA biosynthesis > transcriptional regulation > Homeobox  transcription factor superfamily (135):
- DCAR_026332
- DCAR_016210
- DCAR_003857
- DCAR_027865
- DCAR_031059
- DCAR_007570
- DCAR_029770
- DCAR_013495
- DCAR_022454
- DCAR_002782
- DCAR_008230
- DCAR_023074
- DCAR_007131
- DCAR_004201
- DCAR_000394
- DCAR_001728
- DCAR_028033

Identifier: 15.5
Parent bin: RNA biosynthesis
Child terms with annotated genes: RNA biosynthesis > transcriptional regulation > C2C2 transcription factor superfamily (109); RNA biosynthesis > transcriptional regulation > transcription factor (E2F) (10); RNA biosynthesis > transcriptional regulation > transcription factor (GRAS) (73); RNA biosynthesis > transcriptional regulation > transcription factor (HSF) (23); RNA biosynthesis > transcriptional regulation > transcription factor (MADS/AGL) (26); RNA biosynthesis > transcriptional regulation > transcription factor (C2H2-ZF) (116); RNA biosynthesis > transcriptional regulation > transcription factor (C3H-ZF) (45); RNA biosynthesis > transcriptional regulation > transcription factor (NAC) (96); RNA biosynthesis > transcriptional regulation > transcription factor (SBP) (21); RNA biosynthesis > transcriptional regulation > transcription factor (TCP) (50); RNA biosynthesis > transcriptional regulation > MYB  transcription factor superfamily (234); RNA biosynthesis > transcriptional regulation > transcription factor (Trihelix) (26); RNA biosynthesis > transcriptional regulation > transcription factor (TUB) (7); RNA biosynthesis > transcriptional regulation > WRKY transcription factor activity (75); RNA biosynthesis > transcriptional regulation > transcription factor (ARR-B) (14); RNA biosynthesis > transcriptional regulation > transcription factor (AS2/LOB) (54); RNA biosynthesis > transcriptional regulation > transcription factor (ARID) (7); RNA biosynthesis > transcriptional regulation > transcription factor (CAMTA) (8); RNA biosynthesis > transcriptional regulation > transcription factor (ELF3) (1); RNA biosynthesis > transcriptional regulation > transcription factor (GeBP) (16); RNA biosynthesis > transcriptional regulation > transcription factor (PHD) (9); RNA biosynthesis > transcriptional regulation > Homeobox  transcription factor superfamily (135); RNA biosynthesis > transcriptional regulation > transcription factor (bHLH) (194); RNA biosynthesis > transcriptional regulation > transcription factor (S1Fa) (2); RNA biosynthesis > transcriptional regulation > transcription factor (BBR/BPC) (6); RNA biosynthesis > transcriptional regulation > transcription factor (BSD) (8); RNA biosynthesis > transcriptional regulation > transcription factor (VOZ) (4); RNA biosynthesis > transcriptional regulation > transcription factor (OFP) (22); RNA biosynthesis > transcriptional regulation > phosphatase-type transcription factor (DBP) (11); RNA biosynthesis > transcriptional regulation > transcription factor (BZR) (9); RNA biosynthesis > transcriptional regulation > transcription factor (LFY) (2); RNA biosynthesis > transcriptional regulation > transcription factor (LIM) (12); RNA biosynthesis > transcriptional regulation > bZIP  transcription factor superfamily (94); RNA biosynthesis > transcriptional regulation > transcription factor (HRT) (1); RNA biosynthesis > transcriptional regulation > transcription factor (PLATZ) (14); RNA biosynthesis > transcriptional regulation > transcription factor (ULT) (3); RNA biosynthesis > transcriptional regulation > transcription factor (TIFY) (10); RNA biosynthesis > transcriptional regulation > transcription factor (FRS/FRF) (1); RNA biosynthesis > transcriptional regulation > transcription factor (SRS) (9); RNA biosynthesis > transcriptional regulation > transcription factor (SAP) (1); RNA biosynthesis > transcriptional regulation > transcription factor (HUA2) (5); RNA biosynthesis > transcriptional regulation > transcription factor (DPB3) (1); RNA biosynthesis > transcriptional regulation > NF-Y transcription factor complex (31); RNA biosynthesis > transcriptional regulation > B3  transcription factor superfamily (77); RNA biosynthesis > transcriptional regulation > GRF-GIF transcription factor complex (21); RNA biosynthesis > transcriptional regulation > transcriptional repression (34); RNA biosynthesis > transcriptional regulation > transcriptional co-activator (BET/GTE) (13); RNA biosynthesis > transcriptional regulation > transcriptional co-activator (P15) (2); RNA biosynthesis > transcriptional regulation > transcriptional co-regulator (Pirin) (3); RNA biosynthesis > transcriptional regulation > NIN-like  transcription factor superfamily (17); RNA biosynthesis > transcriptional regulation > AP2/ERF  transcription factor superfamily (173); RNA biosynthesis > transcriptional regulation > AHL transcription factor superfamily (36); RNA biosynthesis > transcriptional regulation > transcription factor (TCX/CPP) (6)
